Psolitum (Penicillium-GEMs): superpathway of purines degradation in plants
Organism: Penicillium solitum
4 reactions and 4 genes.
The model file names no subsystems; reactions are grouped by the subsystem or pathway that their identifiers have in BiGG, VMH, KEGG or MetaCyc, so a group may be only a fragment of its pathway.

reaction | equation | compartment | EC | gene rule | PMID
XMPXAN-RXN: no name ENZRXN66-18857 | H2O + XMP => xanthosine + phosphate | CCO-CYTOSOL | - | PENSP10T00000000134 or PENSP10T00000011618 | -
AMP-DEAMINASE-RXN: no name ENZRXN-17047 | H2O + AMP + H+ => ammonium + IMP | CCO-CYTOSOL | - | PENSP10T00000001785 | -
RXN-7609: no name ENZRXN-17019 | H2O + GMP => phosphate + guanosine | CCO-CYTOSOL | - | PENSP10T00000000134 or PENSP10T00000011618 | -
URATE-OXIDASE-RXN: no name ENZRXN-3328 | oxygen + urate + H2O => 5-hydroxyisourate + hydrogen peroxide | CCO-CYTOSOL | - | PENSP10T00000002794 | -